DTTP biosynthesis in Talaromyces stipitatus ATCC 10500

Class: Pyrimidine metabolism. Proteins placed by automatic annotation (unreviewed entries).

Member: thymidylate synthase (EC 2.1.1.45). Genes: TSTA_083570 (B8LZ81)
  dUMP + (6R)-5,10-methylene-5,6,7,8-tetrahydrofolate = 7,8-dihydrofolate + dTMP [RHEA:12104]
